Organism: Glycine max
Source: PlantRegMap
Method: promoter motif matches that lie in conserved elements or pass the FunTFBS conservation filter

Targets with a functional binding site (FunTFBS) (638):
Glyma.13G266400, Glyma.05G025000, Glyma.07G156200, Glyma.04G202900, Glyma.09G066200, Glyma.13G215000, Glyma.13G091300, Glyma.05G118300, Glyma.11G212100, Glyma.08G134900, Glyma.01G205400, Glyma.20G155100, Glyma.17G258700, Glyma.17G051300, Glyma.02G279300, Glyma.08G216700, Glyma.04G228600, Glyma.06G168900, Glyma.06G201500, Glyma.14G142100, Glyma.04G005300, Glyma.03G223000, Glyma.09G091600, Glyma.03G202100, Glyma.04G169400,
Glyma.11G105000, Glyma.05G000300, Glyma.17G204300, Glyma.04G183400, Glyma.15G035300, Glyma.02G030800, Glyma.01G225100, Glyma.20G065900, Glyma.03G234800, Glyma.06G024000, Glyma.17G204700, Glyma.08G006500, Glyma.09G218800, Glyma.11G098700, Glyma.07G172000, Glyma.02G094400, Glyma.05G144800, Glyma.13G059000, Glyma.12G047300, Glyma.12G030400, Glyma.11G252800, Glyma.17G139000, Glyma.05G129900, Glyma.10G286500, Glyma.06G088800,
Glyma.10G248000, Glyma.04G101500, Glyma.11G146900, Glyma.15G256500, Glyma.16G038900, Glyma.12G033700, Glyma.13G115900, Glyma.13G093800, Glyma.13G265000, Glyma.03G050100, Glyma.01G195500, Glyma.04G190200, Glyma.13G237700, Glyma.05G214400, Glyma.19G153900, Glyma.05G043500, Glyma.20G230600, Glyma.01G212300, Glyma.17G143400, Glyma.12G149100, Glyma.01G097700, Glyma.11G184100, Glyma.13G125600, Glyma.12G032400, Glyma.07G089400,
Glyma.03G247400, Glyma.06G125700, Glyma.15G172200, Glyma.08G355900, Glyma.10G002100, Glyma.17G136300, Glyma.13G323200, Glyma.10G031900, Glyma.02G046700, Glyma.17G254900, Glyma.10G162400, Glyma.17G074500, Glyma.14G113400, Glyma.10G183100, Glyma.06G131300, Glyma.10G120400, Glyma.20G177200, Glyma.08G086600, Glyma.18G278600, Glyma.04G241000, Glyma.17G069000, Glyma.14G205600, Glyma.17G042100, Glyma.09G212100, Glyma.07G027400,
Glyma.09G185500, Glyma.07G035900, Glyma.04G061900, Glyma.16G109900, Glyma.10G198300, Glyma.05G166600, Glyma.11G191900, Glyma.15G025500, Glyma.14G017100, Glyma.17G078600, Glyma.04G249400, Glyma.06G240500, Glyma.05G183100, Glyma.14G053400, Glyma.16G111300, Glyma.14G102000, Glyma.08G330800, Glyma.19G248600, Glyma.09G168300, Glyma.15G136700, Glyma.05G031900, Glyma.04G104600, Glyma.19G229900, Glyma.04G059000, Glyma.02G261700,
Glyma.05G244100, Glyma.09G191200, Glyma.09G157500, Glyma.05G044200, Glyma.01G119600, Glyma.17G157100, Glyma.03G175800, Glyma.06G136600, Glyma.01G148900, Glyma.10G039200, Glyma.15G036500, Glyma.06G005100, Glyma.01G084700, Glyma.17G144100, Glyma.17G163800, Glyma.12G029100, Glyma.11G059100, Glyma.02G228100, Glyma.08G332700, Glyma.07G126800, Glyma.09G132500, Glyma.04G033900, Glyma.12G170100, Glyma.01G234800, Glyma.08G111200,
Glyma.12G023400, Glyma.12G038600, Glyma.09G182600, Glyma.06G016100, Glyma.07G098200, Glyma.07G215200, Glyma.18G234200, Glyma.08G335900, Glyma.08G309500, Glyma.14G129600, Glyma.07G019700, Glyma.06G081900, Glyma.13G046200, Glyma.13G135900, Glyma.10G242100, Glyma.18G123400, Glyma.08G256900, Glyma.17G094800, Glyma.14G181900, Glyma.08G084600, Glyma.20G147600, Glyma.09G071400, Glyma.18G036400, Glyma.19G232400, Glyma.04G024000,
Glyma.08G188000, Glyma.14G130800, Glyma.06G162600, Glyma.12G237200, Glyma.10G243800, Glyma.20G138300, Glyma.10G020500, Glyma.01G183200, Glyma.06G312200, Glyma.19G014900, Glyma.01G195600, Glyma.14G035400, Glyma.17G256800, Glyma.19G214900, Glyma.17G120500, Glyma.02G131500, Glyma.18G044200, Glyma.04G018400, Glyma.11G221000, Glyma.07G038300, Glyma.02G284700, Glyma.16G029000, Glyma.14G210600, Glyma.02G301500, Glyma.12G072000,
Glyma.17G242100, Glyma.11G107300, Glyma.08G239400, Glyma.05G133400, Glyma.10G205600, Glyma.10G126700, Glyma.01G212800, Glyma.18G030200, Glyma.04G076000, Glyma.18G006900, Glyma.10G151000, Glyma.20G158500, Glyma.08G273300, Glyma.14G177400, Glyma.15G034600, Glyma.14G143000, Glyma.13G339800, Glyma.06G087100, Glyma.08G043600, Glyma.06G314700, Glyma.06G182000, Glyma.04G001500, Glyma.08G059900, Glyma.04G045600, Glyma.12G008500,
Glyma.15G075700, Glyma.17G098100, Glyma.03G195300, Glyma.U038600, Glyma.16G005200, Glyma.09G004300, Glyma.05G171600, Glyma.19G194900, Glyma.03G260500, Glyma.15G060200, Glyma.05G050400, Glyma.07G028800, Glyma.10G294800, Glyma.18G206600, Glyma.04G085500, Glyma.03G263100, Glyma.02G241000, Glyma.13G031300, Glyma.02G118500, Glyma.01G060300, Glyma.07G089500, Glyma.17G201600, Glyma.15G088300, Glyma.07G190100, Glyma.10G024300,
Glyma.17G084300, Glyma.13G241700, Glyma.02G214400, Glyma.10G235100, Glyma.13G202600, Glyma.02G303000, Glyma.06G260200, Glyma.10G063200, Glyma.02G014100, Glyma.18G075600, Glyma.07G136500, Glyma.09G139600, Glyma.09G252900, Glyma.06G122600, Glyma.06G175900, Glyma.13G357300, Glyma.15G048600, Glyma.18G148600, Glyma.10G144300, Glyma.15G016300, Glyma.11G175800, Glyma.07G237200, Glyma.15G256100, Glyma.01G234700, Glyma.19G113700,
Glyma.09G231400, Glyma.15G055900, Glyma.11G175200, Glyma.01G019100, Glyma.05G094000, Glyma.01G004600, Glyma.18G093000, Glyma.17G115700, Glyma.08G101200, Glyma.11G175300, Glyma.18G028100, Glyma.11G143400, Glyma.13G146800, Glyma.03G220100, Glyma.17G223300, Glyma.16G090500, Glyma.20G236200, Glyma.14G066000, Glyma.15G117000, Glyma.01G016700, Glyma.18G111600, Glyma.18G058900, Glyma.13G118000, Glyma.10G205900, Glyma.13G361200,
Glyma.09G238300, Glyma.18G278100, Glyma.03G189100, Glyma.10G127000, Glyma.10G225400, Glyma.02G142500, Glyma.06G179600, Glyma.10G021600, Glyma.16G131000, Glyma.11G113100, Glyma.11G104100, Glyma.11G239200, Glyma.16G189900, Glyma.08G164800, Glyma.20G184900, Glyma.19G257200, Glyma.20G144500, Glyma.13G209200, Glyma.19G066800, Glyma.16G145900, Glyma.18G238600, Glyma.19G193400, Glyma.09G012600, Glyma.07G271200, Glyma.18G204000,
Glyma.15G143300, Glyma.03G142800, Glyma.13G041200, Glyma.02G103800, Glyma.03G137000, Glyma.19G046600, Glyma.13G131800, Glyma.13G321300, Glyma.12G179300, Glyma.04G218900, Glyma.18G062900, Glyma.08G005300, Glyma.20G083500, Glyma.10G020300, Glyma.15G253700, Glyma.19G109000, Glyma.09G026600, Glyma.05G234500, Glyma.06G114000, Glyma.09G086500, Glyma.10G269400, Glyma.16G179300, Glyma.13G199300, Glyma.09G039000, Glyma.16G217900,
Glyma.06G054200, Glyma.08G084500, Glyma.17G144900, Glyma.09G187400, Glyma.05G237500, Glyma.13G112400, Glyma.06G142500, Glyma.02G303800, Glyma.15G250100, Glyma.15G227500, Glyma.02G077400, Glyma.13G325800, Glyma.04G189600, Glyma.19G076500, Glyma.06G305900, Glyma.07G248800, Glyma.10G051900, Glyma.07G031700, Glyma.10G187000, Glyma.12G177500, Glyma.12G074500, Glyma.02G214300, Glyma.17G090100, Glyma.10G221000, Glyma.06G015700,
Glyma.15G117200, Glyma.08G236000, Glyma.17G183800, Glyma.12G047800, Glyma.01G045100, Glyma.08G215300, Glyma.12G066800, Glyma.19G238900, Glyma.12G212000, Glyma.12G063400, Glyma.02G290800, Glyma.02G013900, Glyma.13G305400, Glyma.15G144100, Glyma.20G244600, Glyma.03G258600, Glyma.13G052700, Glyma.10G065000, Glyma.10G125000, Glyma.09G190600, Glyma.19G160600, Glyma.08G220000, Glyma.11G104200, Glyma.08G060400, Glyma.10G048100,
Glyma.15G059600, Glyma.18G040700, Glyma.15G157700, Glyma.18G239800, Glyma.12G064100, Glyma.12G237100, Glyma.01G105600, Glyma.07G093700, Glyma.18G230800, Glyma.06G077200, Glyma.09G099000, Glyma.04G080200, Glyma.19G164900, Glyma.02G064800, Glyma.17G102200, Glyma.10G064400, Glyma.19G080600, Glyma.13G338500, Glyma.05G055800, Glyma.14G192100, Glyma.16G031300, Glyma.17G132700, Glyma.15G037300, Glyma.20G233000, Glyma.10G044200,
Glyma.16G053800, Glyma.01G009300, Glyma.01G080700, Glyma.10G274000, Glyma.16G198200, Glyma.17G094300, Glyma.12G051900, Glyma.06G183000, Glyma.08G048900, Glyma.15G103700, Glyma.16G029300, Glyma.11G060900, Glyma.06G059700, Glyma.13G290900, Glyma.11G250300, Glyma.08G067800, Glyma.19G188200, Glyma.17G236000, Glyma.13G145000, Glyma.12G024700, Glyma.04G081800, Glyma.09G112300, Glyma.05G012400, Glyma.20G203500, Glyma.20G184600,
Glyma.13G281300, Glyma.03G082100, Glyma.10G091800, Glyma.03G196900, Glyma.18G061100, Glyma.13G223700, Glyma.17G146100, Glyma.14G195000, Glyma.04G243800, Glyma.09G037800, Glyma.02G144200, Glyma.15G265400, Glyma.01G182700, Glyma.05G064300, Glyma.07G188900, Glyma.04G222800, Glyma.13G082200, Glyma.17G063600, Glyma.01G124000, Glyma.01G182600, Glyma.15G142900, Glyma.04G168300, Glyma.09G087700, Glyma.17G154500, Glyma.02G250700,
Glyma.16G017400, Glyma.07G049400, Glyma.15G009500, Glyma.07G060400, Glyma.04G183300, Glyma.11G219500, Glyma.16G037800, Glyma.17G202700, Glyma.19G169700, Glyma.04G220200, Glyma.20G123600, Glyma.17G203400, Glyma.06G018700, Glyma.10G058900, Glyma.19G069200, Glyma.13G255200, Glyma.06G027500, Glyma.19G079600, Glyma.12G052000, Glyma.11G061000, Glyma.08G124900, Glyma.14G057200, Glyma.11G188800, Glyma.03G056000, Glyma.06G299100,
Glyma.10G014700, Glyma.02G229800, Glyma.04G053900, Glyma.09G005500, Glyma.06G248900, Glyma.02G070000, Glyma.12G082400, Glyma.03G189200, Glyma.07G189300, Glyma.03G017200, Glyma.09G012400, Glyma.11G137100, Glyma.11G171400, Glyma.12G073200, Glyma.14G056200, Glyma.12G139700, Glyma.13G355800, Glyma.17G034100, Glyma.08G140900, Glyma.09G093100, Glyma.U022000, Glyma.07G064700, Glyma.15G077000, Glyma.14G066400, Glyma.16G076800,
Glyma.17G048100, Glyma.11G112700, Glyma.13G332500, Glyma.08G255200, Glyma.03G029300, Glyma.17G191000, Glyma.20G123700, Glyma.02G051900, Glyma.11G229100, Glyma.05G037300, Glyma.17G066600, Glyma.14G050600, Glyma.13G057800, Glyma.05G053900, Glyma.20G162500, Glyma.06G066900, Glyma.20G127500, Glyma.17G255000, Glyma.10G267000, Glyma.20G146100, Glyma.15G015300, Glyma.12G030000, Glyma.16G123900, Glyma.18G106800, Glyma.17G126700,
Glyma.18G018600, Glyma.15G179400, Glyma.05G062300, Glyma.03G078800, Glyma.13G145700, Glyma.02G019200, Glyma.02G059800, Glyma.07G005200, Glyma.04G027400, Glyma.06G151500, Glyma.17G025500, Glyma.16G208000, Glyma.19G145800, Glyma.20G150600, Glyma.12G032300, Glyma.13G254500, Glyma.03G003500, Glyma.17G044300, Glyma.13G152300, Glyma.06G119500, Glyma.18G259400, Glyma.11G090400, Glyma.05G191500, Glyma.05G042700, Glyma.05G028700,
Glyma.16G142600, Glyma.06G207200, Glyma.13G115500, Glyma.06G046300, Glyma.11G170300, Glyma.13G078400, Glyma.06G182800, Glyma.06G153200, Glyma.06G131200, Glyma.04G089000, Glyma.10G240200, Glyma.08G298500, Glyma.03G119900, Glyma.19G169800, Glyma.02G149600, Glyma.02G255000, Glyma.20G237200, Glyma.12G054900, Glyma.04G228300, Glyma.14G083000, Glyma.07G085700, Glyma.04G065500, Glyma.12G059600, Glyma.05G101300, Glyma.16G132100,
Glyma.08G042000, Glyma.07G048500, Glyma.03G234700, Glyma.09G031600, Glyma.12G030500, Glyma.02G143100, Glyma.07G127200, Glyma.13G256000, Glyma.12G066700, Glyma.07G213000, Glyma.08G283700, Glyma.04G087100, Glyma.16G030000, Glyma.11G140600, Glyma.02G034200, Glyma.19G046800, Glyma.06G167900, Glyma.19G182300, Glyma.13G117900, Glyma.13G154500, Glyma.04G158100, Glyma.13G189500, Glyma.02G131800, Glyma.17G213700, Glyma.18G074300,
Glyma.08G176900, Glyma.05G110000, Glyma.03G158700, Glyma.04G164200, Glyma.09G051400, Glyma.18G142500, Glyma.02G019500, Glyma.12G042800, Glyma.14G010000, Glyma.07G060700, Glyma.08G308600, Glyma.03G137900, Glyma.05G132000

Targets with a motif in a conserved element (645):
Glyma.01G010200, Glyma.01G010300, Glyma.01G015500, Glyma.01G019000, Glyma.01G023000, Glyma.01G025100, Glyma.01G035300, Glyma.01G044100, Glyma.01G044200, Glyma.01G063100, Glyma.01G067000, Glyma.01G075500, Glyma.01G085400, Glyma.01G112100, Glyma.01G115900, Glyma.01G116800, Glyma.01G124500, Glyma.01G130700, Glyma.01G141900, Glyma.01G152400, Glyma.01G175700, Glyma.01G192100, Glyma.01G203100, Glyma.01G205600, Glyma.01G225800,
Glyma.01G227900, Glyma.01G231100, Glyma.01G234600, Glyma.01G234900, Glyma.01G241300, Glyma.02G000500, Glyma.02G009100, Glyma.02G013700, Glyma.02G019400, Glyma.02G039700, Glyma.02G049200, Glyma.02G057800, Glyma.02G067900, Glyma.02G072900, Glyma.02G078500, Glyma.02G078600, Glyma.02G094800, Glyma.02G123700, Glyma.02G132500, Glyma.02G145100, Glyma.02G150200, Glyma.02G150900, Glyma.02G152500, Glyma.02G190800, Glyma.02G203200,
Glyma.02G216600, Glyma.02G219400, Glyma.02G244700, Glyma.02G245000, Glyma.02G245900, Glyma.02G248800, Glyma.02G254400, Glyma.02G266900, Glyma.02G267500, Glyma.02G267800, Glyma.02G274300, Glyma.02G282500, Glyma.02G287300, Glyma.02G290900, Glyma.02G296600, Glyma.02G297800, Glyma.02G300200, Glyma.02G306200, Glyma.02G309400, Glyma.03G001700, Glyma.03G008200, Glyma.03G017100, Glyma.03G025600, Glyma.03G051200, Glyma.03G060300,
Glyma.03G084300, Glyma.03G096800, Glyma.03G134900, Glyma.03G155100, Glyma.03G158800, Glyma.03G161600, Glyma.03G161700, Glyma.03G167600, Glyma.03G173900, Glyma.03G192000, Glyma.03G193300, Glyma.03G215500, Glyma.03G218300, Glyma.03G218400, Glyma.03G224400, Glyma.03G239600, Glyma.03G242800, Glyma.03G243800, Glyma.03G261800, Glyma.04G008300, Glyma.04G010500, Glyma.04G012500, Glyma.04G020300, Glyma.04G021000, Glyma.04G037500,
Glyma.04G042000, Glyma.04G043100, Glyma.04G048800, Glyma.04G051400, Glyma.04G056400, Glyma.04G057800, Glyma.04G066400, Glyma.04G074500, Glyma.04G081900, Glyma.04G083900, Glyma.04G097100, Glyma.04G109500, Glyma.04G120400, Glyma.04G149500, Glyma.04G149900, Glyma.04G152800, Glyma.04G158600, Glyma.04G164300, Glyma.04G166200, Glyma.04G166300, Glyma.04G170600, Glyma.04G174400, Glyma.04G200100, Glyma.04G203300, Glyma.04G208300,
Glyma.04G209700, Glyma.04G223600, Glyma.04G226000, Glyma.04G226700, Glyma.04G228400, Glyma.04G238200, Glyma.04G240300, Glyma.04G243300, Glyma.05G022300, Glyma.05G023400, Glyma.05G024500, Glyma.05G025900, Glyma.05G026700, Glyma.05G027400, Glyma.05G041600, Glyma.05G045800, Glyma.05G049300, Glyma.05G050000, Glyma.05G051300, Glyma.05G064500, Glyma.05G070600, Glyma.05G074200, Glyma.05G096800, Glyma.05G147100, Glyma.05G166800,
Glyma.05G169400, Glyma.05G175000, Glyma.05G185900, Glyma.05G201300, Glyma.05G212200, Glyma.05G219400, Glyma.05G219600, Glyma.05G232700, Glyma.05G236800, Glyma.06G012200, Glyma.06G013600, Glyma.06G021200, Glyma.06G023100, Glyma.06G038400, Glyma.06G054800, Glyma.06G055500, Glyma.06G057800, Glyma.06G058500, Glyma.06G059800, Glyma.06G122900, Glyma.06G136400, Glyma.06G136500, Glyma.06G142900, Glyma.06G150400, Glyma.06G153500,
Glyma.06G157900, Glyma.06G174900, Glyma.06G177800, Glyma.06G190300, Glyma.06G193000, Glyma.06G193200, Glyma.06G196200, Glyma.06G275400, Glyma.06G290000, Glyma.06G318000, Glyma.07G008500, Glyma.07G021300, Glyma.07G025700, Glyma.07G031200, Glyma.07G042400, Glyma.07G050600, Glyma.07G057200, Glyma.07G060500, Glyma.07G062200, Glyma.07G078200, Glyma.07G078300, Glyma.07G087100, Glyma.07G092700, Glyma.07G127300, Glyma.07G133000,
Glyma.07G133800, Glyma.07G143100, Glyma.07G166600, Glyma.07G193900, Glyma.07G199800, Glyma.07G200900, Glyma.07G202500, Glyma.07G207600, Glyma.07G210600, Glyma.07G212400, Glyma.07G239700, Glyma.07G254800, Glyma.07G270900, Glyma.08G007900, Glyma.08G008000, Glyma.08G008800, Glyma.08G015600, Glyma.08G019300, Glyma.08G021200, Glyma.08G024600, Glyma.08G025700, Glyma.08G044000, Glyma.08G045800, Glyma.08G053800, Glyma.08G056100,
Glyma.08G067000, Glyma.08G073300, Glyma.08G126800, Glyma.08G143500, Glyma.08G144000, Glyma.08G170400, Glyma.08G173100, Glyma.08G176300, Glyma.08G180000, Glyma.08G190400, Glyma.08G199300, Glyma.08G202600, Glyma.08G204800, Glyma.08G227700, Glyma.08G238200, Glyma.08G246400, Glyma.08G250700, Glyma.08G280600, Glyma.08G282100, Glyma.08G289300, Glyma.08G290800, Glyma.08G298800, Glyma.08G304200, Glyma.08G309900, Glyma.08G319000,
Glyma.08G320200, Glyma.08G329100, Glyma.08G329300, Glyma.08G336500, Glyma.09G004400, Glyma.09G012800, Glyma.09G015900, Glyma.09G035600, Glyma.09G041500, Glyma.09G049000, Glyma.09G071000, Glyma.09G072000, Glyma.09G088300, Glyma.09G102000, Glyma.09G115100, Glyma.09G122500, Glyma.09G152100, Glyma.09G154700, Glyma.09G167900, Glyma.09G169500, Glyma.09G183500, Glyma.09G189800, Glyma.09G198300, Glyma.09G199300, Glyma.09G210900,
Glyma.09G211400, Glyma.09G213200, Glyma.09G235600, Glyma.09G254400, Glyma.09G275800, Glyma.10G009800, Glyma.10G014400, Glyma.10G023100, Glyma.10G038200, Glyma.10G045000, Glyma.10G057800, Glyma.10G067500, Glyma.10G082000, Glyma.10G097800, Glyma.10G098500, Glyma.10G098600, Glyma.10G102200, Glyma.10G123900, Glyma.10G126600, Glyma.10G146600, Glyma.10G155300, Glyma.10G159400, Glyma.10G177200, Glyma.10G178800, Glyma.10G179100,
Glyma.10G185100, Glyma.10G189900, Glyma.10G198500, Glyma.10G217300, Glyma.10G221500, Glyma.10G224800, Glyma.10G236000, Glyma.10G243500, Glyma.10G244000, Glyma.10G249300, Glyma.10G261000, Glyma.10G261100, Glyma.10G264900, Glyma.10G275900, Glyma.10G294900, Glyma.11G008300, Glyma.11G015100, Glyma.11G026100, Glyma.11G029000, Glyma.11G034300, Glyma.11G037500, Glyma.11G050000, Glyma.11G057100, Glyma.11G060300, Glyma.11G068000,
Glyma.11G071900, Glyma.11G072400, Glyma.11G075500, Glyma.11G085900, Glyma.11G098300, Glyma.11G106900, Glyma.11G115000, Glyma.11G117100, Glyma.11G143100, Glyma.11G150300, Glyma.11G154700, Glyma.11G181000, Glyma.11G209100, Glyma.11G209900, Glyma.11G212900, Glyma.11G215700, Glyma.11G216300, Glyma.11G220400, Glyma.11G222600, Glyma.11G223000, Glyma.11G224700, Glyma.11G228100, Glyma.11G231600, Glyma.11G232800, Glyma.11G243400,
Glyma.11G245800, Glyma.11G247100, Glyma.11G251800, Glyma.12G001600, Glyma.12G005200, Glyma.12G024500, Glyma.12G046200, Glyma.12G047500, Glyma.12G056500, Glyma.12G056600, Glyma.12G060100, Glyma.12G060200, Glyma.12G065100, Glyma.12G065200, Glyma.12G067800, Glyma.12G081500, Glyma.12G095600, Glyma.12G122600, Glyma.12G122700, Glyma.12G130000, Glyma.12G135000, Glyma.12G151300, Glyma.12G186900, Glyma.12G196200, Glyma.12G200800,
Glyma.12G202500, Glyma.12G210700, Glyma.12G216000, Glyma.12G218900, Glyma.12G221400, Glyma.12G225900, Glyma.13G003700, Glyma.13G010100, Glyma.13G012600, Glyma.13G036600, Glyma.13G044400, Glyma.13G075600, Glyma.13G084100, Glyma.13G094500, Glyma.13G106000, Glyma.13G106800, Glyma.13G111700, Glyma.13G117000, Glyma.13G117300, Glyma.13G126500, Glyma.13G132100, Glyma.13G141700, Glyma.13G147800, Glyma.13G150900, Glyma.13G156700,
Glyma.13G163500, Glyma.13G175500, Glyma.13G176100, Glyma.13G182600, Glyma.13G182700, Glyma.13G191200, Glyma.13G201500, Glyma.13G210600, Glyma.13G210700, Glyma.13G214500, Glyma.13G217500, Glyma.13G217800, Glyma.13G220500, Glyma.13G232400, Glyma.13G236400, Glyma.13G243200, Glyma.13G243900, Glyma.13G246100, Glyma.13G247000, Glyma.13G253400, Glyma.13G253500, Glyma.13G259800, Glyma.13G260000, Glyma.13G280000, Glyma.13G285500,
Glyma.13G289800, Glyma.13G292100, Glyma.13G304400, Glyma.13G321600, Glyma.13G329200, Glyma.13G333100, Glyma.13G334400, Glyma.13G358700, Glyma.13G360100, Glyma.13G361400, Glyma.13G362800, Glyma.13G369100, Glyma.14G008000, Glyma.14G010400, Glyma.14G015800, Glyma.14G015900, Glyma.14G020000, Glyma.14G031800, Glyma.14G049700, Glyma.14G062000, Glyma.14G067700, Glyma.14G090500, Glyma.14G090700, Glyma.14G091000, Glyma.14G093100,
Glyma.14G102200, Glyma.14G118500, Glyma.14G121900, Glyma.14G153000, Glyma.14G160600, Glyma.14G162100, Glyma.14G162300, Glyma.14G163700, Glyma.14G183800, Glyma.14G196800, Glyma.14G215100, Glyma.14G215200, Glyma.15G011000, Glyma.15G012500, Glyma.15G043200, Glyma.15G043600, Glyma.15G050100, Glyma.15G061500, Glyma.15G067700, Glyma.15G070300, Glyma.15G071800, Glyma.15G076800, Glyma.15G077300, Glyma.15G078600, Glyma.15G080300,
Glyma.15G085300, Glyma.15G086600, Glyma.15G091900, Glyma.15G092000, Glyma.15G094600, Glyma.15G094900, Glyma.15G095800, Glyma.15G098700, Glyma.15G099000, Glyma.15G108700, Glyma.15G121700, Glyma.15G132500, Glyma.15G142000, Glyma.15G150200, Glyma.15G166600, Glyma.15G180000, Glyma.15G194300, Glyma.15G212000, Glyma.15G220900, Glyma.15G221600, Glyma.15G228000, Glyma.15G248200, Glyma.15G254400, Glyma.15G255500, Glyma.15G261300,
Glyma.15G262100, Glyma.15G268800, Glyma.16G016100, Glyma.16G019400, Glyma.16G021400, Glyma.16G026200, Glyma.16G028100, Glyma.16G030200, Glyma.16G035700, Glyma.16G037500, Glyma.16G055400, Glyma.16G059100, Glyma.16G072100, Glyma.16G085100, Glyma.16G096700, Glyma.16G097900, Glyma.16G116300, Glyma.16G129600, Glyma.16G140100, Glyma.16G143500, Glyma.16G145300, Glyma.16G148400, Glyma.16G151500, Glyma.16G203100, Glyma.16G211500,
Glyma.16G217700, Glyma.16G219500, Glyma.16G221800, Glyma.17G010500, Glyma.17G011200, Glyma.17G036200, Glyma.17G038800, Glyma.17G042600, Glyma.17G048000, Glyma.17G082100, Glyma.17G090300, Glyma.17G090900, Glyma.17G092100, Glyma.17G097800, Glyma.17G099100, Glyma.17G100100, Glyma.17G100200, Glyma.17G101000, Glyma.17G102800, Glyma.17G104200, Glyma.17G107000, Glyma.17G117300, Glyma.17G119700, Glyma.17G122600, Glyma.17G125500,
Glyma.17G131200, Glyma.17G151800, Glyma.17G153300, Glyma.17G163600, Glyma.17G165300, Glyma.17G165500, Glyma.17G167000, Glyma.17G168000, Glyma.17G168300, Glyma.17G178800, Glyma.17G185300, Glyma.17G195900, Glyma.17G212900, Glyma.17G223100, Glyma.17G223200, Glyma.17G243100, Glyma.18G000300, Glyma.18G006700, Glyma.18G030400, Glyma.18G030700, Glyma.18G034600, Glyma.18G035000, Glyma.18G036100, Glyma.18G037000, Glyma.18G040100,
Glyma.18G040200, Glyma.18G040900, Glyma.18G043700, Glyma.18G071000, Glyma.18G071600, Glyma.18G092200, Glyma.18G094500, Glyma.18G096400, Glyma.18G101800, Glyma.18G108100, Glyma.18G114900, Glyma.18G117100, Glyma.18G133300, Glyma.18G135000, Glyma.18G144100, Glyma.18G175300, Glyma.18G182400, Glyma.18G184000, Glyma.18G210500, Glyma.18G212800, Glyma.18G242100, Glyma.18G250000, Glyma.18G258800, Glyma.18G262600, Glyma.18G263000,
Glyma.18G266500, Glyma.18G287300, Glyma.18G295100, Glyma.18G296900, Glyma.19G000200, Glyma.19G015500, Glyma.19G027400, Glyma.19G033300, Glyma.19G034500, Glyma.19G039000, Glyma.19G049300, Glyma.19G065600, Glyma.19G085800, Glyma.19G091100, Glyma.19G095400, Glyma.19G122700, Glyma.19G139000, Glyma.19G141700, Glyma.19G147000, Glyma.19G172900, Glyma.19G173400, Glyma.19G182800, Glyma.19G200000, Glyma.19G214500, Glyma.19G215200,
Glyma.19G240300, Glyma.19G258100, Glyma.19G262200, Glyma.20G038200, Glyma.20G054300, Glyma.20G065500, Glyma.20G097500, Glyma.20G122200, Glyma.20G144400, Glyma.20G144800, Glyma.20G150000, Glyma.20G150700, Glyma.20G162000, Glyma.20G174800, Glyma.20G201000, Glyma.20G201600, Glyma.20G244700, Glyma.20G245300, Glyma.U033600, Glyma.U039100

Regulon: Glyma.10G071700 targets
